A KEGG organism pathway
Organism: Sylvia atricapilla (blackcap) (Eukaryotes > Animals > Birds > Passeriformes)
Projected from a reference pathway through KEGG orthologs, so not all of it need apply to this organism.
Only part of this genome's gene assignments is listed here.

Reaction sequence 1:
1) L-Tryptophan => L-Formylkynurenine. L-Tryptophan + Oxygen <=> L-Formylkynurenine (R00678, EC 1.13.11.11, 1.13.11.52). Catalysed by tryptophan 2,3-dioxygenase: TDO2 (136360430); indoleamine 2,3-dioxygenase: 136372659.
2) L-Formylkynurenine => L-Kynurenine. L-Formylkynurenine + H2O <=> Formate + L-Kynurenine (R01959, EC 3.5.1.9). Catalysed by arylformamidase: AFMID (136369416).
3) L-Kynurenine => 3-Hydroxy-L-kynurenine. L-Kynurenine + Oxygen + NADPH + H+ <=> 3-Hydroxy-L-kynurenine + NADP+ + H2O (R01960, EC 1.14.13.9). Catalysed by kynurenine 3-monooxygenase: KMO (136363333).
4) 3-Hydroxy-L-kynurenine => 3-Hydroxyanthranilate. 3-Hydroxy-L-kynurenine + H2O <=> 3-Hydroxyanthranilate + L-Alanine (R02668, EC 3.7.1.3). Catalysed by kynureninase: KYNU (136363725).
5) 3-Hydroxyanthranilate => 2-Amino-3-carboxymuconate semialdehyde. 3-Hydroxyanthranilate + Oxygen <=> 2-Amino-3-carboxymuconate semialdehyde (R02665, EC 1.13.11.6). Catalysed by 3-hydroxyanthranilate 3,4-dioxygenase: HAAO (136359464).
6) 2-Amino-3-carboxymuconate semialdehyde => 2-Aminomuconate semialdehyde. 2-Amino-3-carboxymuconate semialdehyde <=> 2-Aminomuconate semialdehyde + CO2 (R04323, EC 4.1.1.45). Catalysed by aminocarboxymuconate-semialdehyde decarboxylase: ACMSD (136363716).
7) 2-Aminomuconate semialdehyde => 2-Aminomuconate. 2-Aminomuconate semialdehyde + NAD+ + H2O <=> 2-Aminomuconate + H+ + NADH (R03889, EC 1.2.1.32). Catalysed by aminomuconate-semialdehyde dehydrogenase: ALDH8A1 (136359106).

Reaction sequence 2:
1) L-Tryptophan => 5-Hydroxy-L-tryptophan. Tetrahydrobiopterin + L-Tryptophan + Oxygen <=> 5-Hydroxy-L-tryptophan + Dihydrobiopterin + H2O (R01814, EC 1.14.16.4). Catalysed by tryptophan 5-monooxygenase: TPH2 (136361344), TPH1 (136362393).
2) 5-Hydroxy-L-tryptophan => Serotonin. 5-Hydroxy-L-tryptophan <=> Serotonin + CO2 (R02701, EC 4.1.1.28). Catalysed by aromatic-L-amino-acid/L-tryptophan decarboxylase: DDC (136366050).
3) Serotonin => N-Acetylserotonin. Acetyl-CoA + Serotonin <=> CoA + N-Acetylserotonin (R02911, EC 2.3.1.87). Catalysed by arylalkylamine N-acetyltransferase: AANAT (136369300).
4) N-Acetylserotonin => Melatonin. S-Adenosyl-L-methionine + N-Acetylserotonin <=> S-Adenosyl-L-homocysteine + Melatonin (R03130, EC 2.1.1.4). Catalysed by acetylserotonin O-methyltransferase: ASMT (136357892).

Further reactions:
  L-Tryptophan => Tryptamine. L-Tryptophan <=> Tryptamine + CO2 (R00685, EC 4.1.1.105, 4.1.1.28). Catalysed by aromatic-L-amino-acid/L-tryptophan decarboxylase: DDC.
  3-Hydroxyanthranilate => Cinnavalininate. 2 3-Hydroxyanthranilate + 4 Oxygen <=> Cinnavalininate + 2 Superoxide + 2 Hydrogen peroxide + 2 H+ (R02670, EC 1.11.1.6). Catalysed by catalase: CAT (136362052).
  Indole-3-acetaldehyde => Indole-3-acetate. Indole-3-acetaldehyde + NAD+ + H2O <=> Indole-3-acetate + NADH + H+ (R02678, EC 1.2.1.3). Catalysed by aldehyde dehydrogenase (NAD+): ALDH2 (136369021), 136370175; aldehyde dehydrogenase family 9 member A1: ALDH9A1 (136364746); aldehyde dehydrogenase family 7 member A1: ALDH7A1 (136374449).
  L-Tryptophan => Indolepyruvate. L-Tryptophan + H2O + Oxygen <=> Indolepyruvate + Ammonia + Hydrogen peroxide (R00677, EC 1.4.3.2). Catalysed by L-amino-acid oxidase: IL4I1 (136373401).
  L-Formylkynurenine => Formylanthranilate. L-Formylkynurenine + H2O <=> Formylanthranilate + L-Alanine (R03936, EC 3.7.1.3). Catalysed by kynureninase: KYNU.
  Formylanthranilate => Anthranilate. Formylanthranilate + H2O <=> Formate + Anthranilate (R00988, EC 3.5.1.9). Catalysed by arylformamidase: AFMID.
  L-Kynurenine => Anthranilate. L-Kynurenine + H2O <=> Anthranilate + L-Alanine (R00987, EC 3.7.1.3). Catalysed by kynureninase: KYNU.
  L-Kynurenine => 4-(2-Aminophenyl)-2,4-dioxobutanoate. L-Kynurenine + 2-Oxoglutarate <=> 4-(2-Aminophenyl)-2,4-dioxobutanoate + L-Glutamate (R01956, EC 2.6.1.7). Catalysed by kynurenine---oxoglutarate transaminase / cysteine-S-conjugate beta-lyase / glutamine---phenylpyruvate transaminase: KYAT3 (136364956), KYAT1 (136369702); kynurenine/2-aminoadipate aminotransferase: AADAT (136360393).
  3-Hydroxy-L-kynurenine => 4-(2-Amino-3-hydroxyphenyl)-2,4-dioxobutanoate. 3-Hydroxy-L-kynurenine + 2-Oxoglutarate <=> 4-(2-Amino-3-hydroxyphenyl)-2,4-dioxobutanoate + L-Glutamate (R04171, EC 2.6.1.7). Catalysed by kynurenine---oxoglutarate transaminase / cysteine-S-conjugate beta-lyase / glutamine---phenylpyruvate transaminase: KYAT3, KYAT1; kynurenine/2-aminoadipate aminotransferase: AADAT.
  2-Oxoadipate => Glutaryl-CoA. 2-Oxoadipate + CoA + NAD+ <=> Glutaryl-CoA + CO2 + NADH + H+ (R01933, EC 1.2.1.-). Catalysed by dihydrolipoyl dehydrogenase: DLD (136361021); 2-oxoglutarate dehydrogenase E2 component (dihydrolipoamide succinyltransferase): DLST (136363006); 2-oxoadipate dehydrogenase E1 component: DHTKD1 (136361114).
  Crotonoyl-CoA => (S)-3-Hydroxybutanoyl-CoA. (S)-3-Hydroxybutanoyl-CoA <=> Crotonoyl-CoA + H2O (R03026, EC 4.2.1.17). Catalysed by enoyl-CoA hydratase: ECHS1 (136364398); enoyl-CoA hydratase / 3-hydroxyacyl-CoA dehydrogenase / 3,2-trans-enoyl-CoA isomerase: EHHADH (136365594); enoyl-CoA hydratase / long-chain 3-hydroxyacyl-CoA dehydrogenase: HADHA (136358651).
  (S)-3-Hydroxybutanoyl-CoA => Acetoacetyl-CoA. (S)-3-Hydroxybutanoyl-CoA + NAD+ <=> Acetoacetyl-CoA + NADH + H+ (R01975, EC 1.1.1.35). Catalysed by 3-hydroxyacyl-CoA dehydrogenase: HADH (136360515); enoyl-CoA hydratase / 3-hydroxyacyl-CoA dehydrogenase / 3,2-trans-enoyl-CoA isomerase: EHHADH.
  Acetoacetyl-CoA => Acetyl-CoA. 2 Acetyl-CoA <=> CoA + Acetoacetyl-CoA (R00238, EC 2.3.1.9). Catalysed by acetyl-CoA C-acetyltransferase: ACAT1 (136357596), ACAT2 (136359116).
  5-Hydroxy-L-tryptophan => 5-Hydroxy-N-formylkynurenine. 5-Hydroxy-L-tryptophan + Oxygen <=> 5-Hydroxy-N-formylkynurenine (R02702, EC 1.13.11.52). Catalysed by indoleamine 2,3-dioxygenase: 136372659.
  5-Hydroxy-N-formylkynurenine => 5-Hydroxykynurenine. 5-Hydroxy-N-formylkynurenine + H2O <=> 5-Hydroxykynurenine + Formate (R04911, EC 3.5.1.9). Catalysed by arylformamidase: AFMID.
  5-Hydroxykynurenine => 5-Hydroxykynurenamine. 5-Hydroxykynurenamine + CO2 <=> 5-Hydroxykynurenine (R04909, EC 4.1.1.28). Catalysed by aromatic-L-amino-acid/L-tryptophan decarboxylase: DDC.
  5-Hydroxyindoleacetaldehyde => 5-Hydroxyindoleacetate. 5-Hydroxyindoleacetaldehyde + NAD+ + H2O <=> 5-Hydroxyindoleacetate + H+ + NADH (R04903, EC 1.2.1.3). Catalysed by aldehyde dehydrogenase (NAD+): ALDH2, 136370175; aldehyde dehydrogenase family 9 member A1: ALDH9A1; aldehyde dehydrogenase family 7 member A1: ALDH7A1.
  5-Hydroxyindoleacetate => 5-Methoxyindoleacetate. S-Adenosyl-L-methionine + 5-Hydroxyindoleacetate <=> S-Adenosyl-L-homocysteine + 5-Methoxyindoleacetate (R04905, EC 2.1.1.4). Catalysed by acetylserotonin O-methyltransferase: ASMT.
  5-Hydroxyindoleacetaldehyde => 5-Hydroxyindoleacetate. 5-Hydroxyindoleacetaldehyde + Oxygen + H2O <=> 5-Hydroxyindoleacetate + Hydrogen peroxide (R04904, EC 1.2.3.1). Catalysed by aldehyde oxidase: AOX1 (136363395).
  Serotonin => Formyl-5-hydroxykynurenamine. Serotonin + Oxygen <=> Formyl-5-hydroxykynurenamine (R02909, EC 1.13.11.52). Catalysed by indoleamine 2,3-dioxygenase: 136372659.
  Melatonin => Formyl-N-acetyl-5-methoxykynurenamine. Melatonin + Oxygen <=> Formyl-N-acetyl-5-methoxykynurenamine (R03628, EC 1.13.11.52). Catalysed by indoleamine 2,3-dioxygenase: 136372659.
  Melatonin => 6-Hydroxymelatonin. Melatonin + [Reduced NADPH---hemoprotein reductase] + Oxygen <=> 6-Hydroxymelatonin + [Oxidized NADPH---hemoprotein reductase] + H2O (R03629, EC 1.14.14.1). Catalysed by cytochrome P450 family 1 subfamily B1: CYP1B1 (136359346).

Name of this pathway: Tryptophan metabolism - Sylvia atricapilla (blackcap)
KEGG pathway sati00380
Class: Metabolism > Amino acid metabolism

Modules complete in this genome:
  Melatonin biosynthesis, animals, tryptophan => serotonin => melatonin (M00037)
  Tryptophan metabolism, tryptophan => kynurenine => 2-aminomuconate (M00038)
  NAD biosynthesis, tryptophan => quinolinate => NAD (M00912)
